Reactions with no subsystem in Lelliottia amnigena (part 2 of 4)
Subsystem of Lelliottia_amnigena_S13_bc13__testmultiplegenomes_RAST_fbamodel_SEED_model (TheMEMOLab/SalmonMicrobialGenomeAtlas_SMGA), a genome-scale metabolic model of Lelliottia amnigena. It holds 377 reactions and 329 genes.

reaction | equation | compartment | EC | gene rule | PMID
acyl-[acyl-carrier-protein] synthetase  (n-C8:0) | ATP + octanoate + ACP => PPi + AMP + H+ + Octanoyl-ACP | cytosol_0 | 6.2.1.20, 6.2.1.47 | Lelliottia_amnigena_S13_bc13__testmultiplegenomes.RAST.CDS.4912 or Lelliottia_amnigena_S13_bc13__testmultiplegenomes.RAST.CDS.4912 | -
laurate acyl carrier protein ligase | ATP + ddca + ACP => PPi + AMP + H+ + Dodecanoyl-ACP | cytosol_0 | 6.2.1.20 | Lelliottia_amnigena_S13_bc13__testmultiplegenomes.RAST.CDS.2080 or Lelliottia_amnigena_S13_bc13__testmultiplegenomes.RAST.CDS.4912 or Lelliottia_amnigena_S13_bc13__testmultiplegenomes.RAST.CDS.4912 | -
glycerol-3-phosphate acyltransferase (C12:0) | Glycerol-3-phosphate + Dodecanoyl-ACP => ACP + 1-dodecanoyl-sn-glycerol 3-phosphate | cytosol_0 | 2.3.1.15 | (Lelliottia_amnigena_S13_bc13__testmultiplegenomes.RAST.CDS.3568 or Lelliottia_amnigena_S13_bc13__testmultiplegenomes.RAST.CDS.3569) or Lelliottia_amnigena_S13_bc13__testmultiplegenomes.RAST.CDS.2080 | -
acyl-[acyl-carrier-protein] synthetase  (n-C14:1) | ATP + ACP + tetradecenoate => PPi + AMP + 2 H+ + Tetradecenoyl-ACP | cytosol_0 | 6.2.1.20 | Lelliottia_amnigena_S13_bc13__testmultiplegenomes.RAST.CDS.2080 | -
glycerol-3-phosphate acyltransferase (C14:1) | 2 H+ + Glycerol-3-phosphate + Tetradecenoyl-ACP => ACP + 1-tetradec-7-enoyl-sn-glycerol 3-phosphate | cytosol_0 | 2.3.1.15 | (Lelliottia_amnigena_S13_bc13__testmultiplegenomes.RAST.CDS.3569 or Lelliottia_amnigena_S13_bc13__testmultiplegenomes.RAST.CDS.3568) or Lelliottia_amnigena_S13_bc13__testmultiplegenomes.RAST.CDS.2080 | -
Lysophospholipase L1 (2-acylglycerophosphotidate, n-C14:1) (periplasm) | H2O + 1-tetradec-7-enoyl-sn-glycerol 3-phosphate => 2 H+ + Glycerol-3-phosphate + tetradecenoate | cytosol_0 | 3.1.1.5 | Lelliottia_amnigena_S13_bc13__testmultiplegenomes.RAST.CDS.4089 | -
Phosphatidylglycerol synthase (n-C16:0) | Glycerol-3-phosphate + CDP-1,2-dihexadecanoylglycerol <=> CMP + Phosphatidylglycerophosphate dihexadecanoyl | cytosol_0 | 2.7.8.5 | Lelliottia_amnigena_S13_bc13__testmultiplegenomes.RAST.CDS.702 | -
phosphatidylglycerol phosphate phosphatase (n-C16:0) | H2O + Phosphatidylglycerophosphate dihexadecanoyl => Phosphate + H+ + Phosphatidylglycerol dihexadecanoyl | cytosol_0 | 3.1.3.27 | Lelliottia_amnigena_S13_bc13__testmultiplegenomes.RAST.CDS.1087 | -
apolipoprotein N-acyltransferase (phosphatidylglycerol, periplasm) | applipoprotein + Phosphatidylglycerol dihexadecanoyl <=> H+ + Lipoprotein + 2-Acyl-sn-glycero-3-phosphoglycerol hexadecanoyl | cytosol_0 | - | Lelliottia_amnigena_S13_bc13__testmultiplegenomes.RAST.CDS.2579 | -
apolipoprotein N-acyltransferase (phosphatidylethanolamine, periplasm) | applipoprotein + phosphatidylethanolamine dihexadecanoyl <=> H+ + Lipoprotein + 2-Acyl-sn-glycero-3-phosphoethanolamine (n-C16:0) | cytosol_0 | - | Lelliottia_amnigena_S13_bc13__testmultiplegenomes.RAST.CDS.2579 | -
2-acyl-glycerophospho-ethanolamine acyltransferase (n-C16:0) | ATP + Palmitate + 2-Acyl-sn-glycero-3-phosphoethanolamine (n-C16:0) => PPi + AMP + H+ + phosphatidylethanolamine dihexadecanoyl | cytosol_0 | 2.3.1.40 | Lelliottia_amnigena_S13_bc13__testmultiplegenomes.RAST.CDS.4912 or Lelliottia_amnigena_S13_bc13__testmultiplegenomes.RAST.CDS.4912 | -
2-acyl-glycerophospho-glycerol acyltransferase (n-C16:0) | ATP + Palmitate + 2-Acyl-sn-glycero-3-phosphoglycerol hexadecanoyl => PPi + AMP + H+ + Phosphatidylglycerol dihexadecanoyl | cytosol_0 | 2.3.1.40 | Lelliottia_amnigena_S13_bc13__testmultiplegenomes.RAST.CDS.4912 or Lelliottia_amnigena_S13_bc13__testmultiplegenomes.RAST.CDS.4912 | -
Lysophospholipase L2 (2-acylglycerophosphoglycerol, n-C16:0) | H2O + 2-Acyl-sn-glycero-3-phosphoglycerol hexadecanoyl <=> H+ + Palmitate + Glycerophosphoglycerol | cytosol_0 | 3.1.1.5 | Lelliottia_amnigena_S13_bc13__testmultiplegenomes.RAST.CDS.4089 | -
Lysophospholipase L2 (2-acylglycerophosphotidate, n-C16:0) | H2O + 2-hexadecanoyl-sn-glycerol 3-phosphate <=> 2 H+ + Glycerol-3-phosphate + Palmitate | cytosol_0 | 3.1.1.5 | Lelliottia_amnigena_S13_bc13__testmultiplegenomes.RAST.CDS.4089 | -
Phosphatidylglycerol synthase (n-C18:1) | Glycerol-3-phosphate + CDP-1,2-dioctadec-11-enoylglycerol <=> CMP + Phosphatidylglycerophosphate dioctadec-11-enoyl | cytosol_0 | 2.7.8.5 | Lelliottia_amnigena_S13_bc13__testmultiplegenomes.RAST.CDS.702 | -
phosphatidylglycerol phosphate phosphatase (n-C18:1) | H2O + Phosphatidylglycerophosphate dioctadec-11-enoyl => Phosphate + H+ + Phosphatidylglycerol dioctadec-11-enoyl | cytosol_0 | 3.1.3.27 | Lelliottia_amnigena_S13_bc13__testmultiplegenomes.RAST.CDS.1087 | -
Lysophospholipase L2 (2-acylglycerophosphotidate, n-C18:0) | H2O + 2-octadecanoyl-sn-glycerol 3-phosphate <=> 2 H+ + Glycerol-3-phosphate + ocdca | cytosol_0 | 3.1.1.5 | Lelliottia_amnigena_S13_bc13__testmultiplegenomes.RAST.CDS.4089 | -
isopentadecanoyl-glycerol-3-phosphate O-acyltransferase | Glycerol-3-phosphate + fa3coa => CoA + 1-isopentadecanoyl-sn-glycerol 3-phosphate | cytosol_0 | 2.3.1.15 | Lelliottia_amnigena_S13_bc13__testmultiplegenomes.RAST.CDS.3568 or Lelliottia_amnigena_S13_bc13__testmultiplegenomes.RAST.CDS.3569 | -
Lysophospholipase L1 (2-acylglycerophosphotidate, n-C18:0) (periplasm) | H2O + 1-octadecanoyl-sn-glycerol 3-phosphate <=> H+ + Glycerol-3-phosphate + ocdca | cytosol_0 | 3.1.1.5 | Lelliottia_amnigena_S13_bc13__testmultiplegenomes.RAST.CDS.4089 | -
isohexadecanoyl-CDPdiacylglycerol:sn-glycerol-3-phosphate 3-phosphatidyltransferase | Glycerol-3-phosphate + CDP-1,2-diisohexadecanoylglycerol <=> CMP + Diisohexadecanoylphosphatidylglycerophosphate | cytosol_0 | 2.7.8.5 | Lelliottia_amnigena_S13_bc13__testmultiplegenomes.RAST.CDS.702 | -
isohexadecanoyl-Phosphatidylglycerophosphate phosphohydrolase | H2O + Diisohexadecanoylphosphatidylglycerophosphate => Phosphate + H+ + Diisohexadecanoylphosphatidylglycerol | cytosol_0 | 3.1.3.27 | Lelliottia_amnigena_S13_bc13__testmultiplegenomes.RAST.CDS.1087 | -
Lysophospholipase L2 (2-acylglycerophosphotidate, n-C16:1) | H2O + 2-hexadec-9-enoyl-sn-glycerol 3-phosphate <=> 2 H+ + Glycerol-3-phosphate + hexadecenoate | cytosol_0 | 3.1.1.5 | Lelliottia_amnigena_S13_bc13__testmultiplegenomes.RAST.CDS.4089 | -
Phosphatidylglycerol synthase (n-C18:0) | Glycerol-3-phosphate + CDP-1,2-dioctadecanoylglycerol <=> CMP + Phosphatidylglycerophosphate dioctadecanoyl | cytosol_0 | 2.7.8.5 | Lelliottia_amnigena_S13_bc13__testmultiplegenomes.RAST.CDS.702 | -
phosphatidylglycerol phosphate phosphatase (n-C18:0) | H2O + Phosphatidylglycerophosphate dioctadecanoyl => Phosphate + H+ + Phosphatidylglycerol dioctadecanoyl | cytosol_0 | 3.1.3.27 | Lelliottia_amnigena_S13_bc13__testmultiplegenomes.RAST.CDS.1087 | -
stearoyl-cardiolipin synthase | 2 Phosphatidylglycerol dioctadecanoyl => Stearoylcardiolipin (B. subtilis) + Glycerol | cytosol_0 | - | unknown gene | -
glycerol-3-phosphate acyltransferase (C14:0) | Glycerol-3-phosphate + Myristoyl-ACP => ACP + 1-tetradecanoyl-sn-glycerol 3-phosphate | cytosol_0 | 2.3.1.15 | Lelliottia_amnigena_S13_bc13__testmultiplegenomes.RAST.CDS.3569 or Lelliottia_amnigena_S13_bc13__testmultiplegenomes.RAST.CDS.3568 | -
1-tetradecanoyl-sn-glycerol 3-phosphate O-acyltransferase (n-C14:0) | H+ + Myristoyl-ACP + 1-tetradecanoyl-sn-glycerol 3-phosphate => ACP + 1,2-ditetradecanoyl-sn-glycerol 3-phosphate | cytosol_0 | 2.3.1.51 | Lelliottia_amnigena_S13_bc13__testmultiplegenomes.RAST.CDS.4715 | -
CDP-diacylglycerol synthetase (n-C14:0) | CTP + 1,2-ditetradecanoyl-sn-glycerol 3-phosphate => PPi + H+ + CDP-1,2-ditetradecanoylglycerol | cytosol_0 | 2.7.7.41 | Lelliottia_amnigena_S13_bc13__testmultiplegenomes.RAST.CDS.3032 | -
Phosphatidylserine syntase (n-C14:0) | L-Serine + CDP-1,2-ditetradecanoylglycerol => CMP + 2 H+ + phosphatidylserine ditetradecanoyl | cytosol_0 | 2.7.8.8 | Lelliottia_amnigena_S13_bc13__testmultiplegenomes.RAST.CDS.4 or Lelliottia_amnigena_S13_bc13__testmultiplegenomes.RAST.CDS.3 or Lelliottia_amnigena_S13_bc13__testmultiplegenomes.RAST.CDS.2 | -
Phosphatidylserine decarboxylase (n-C14:0) | 2 H+ + phosphatidylserine ditetradecanoyl => CO2 + phosphatidylethanolamine ditetradecanoyl | cytosol_0 | 4.1.1.65 | Lelliottia_amnigena_S13_bc13__testmultiplegenomes.RAST.CDS.3457 | -
CDP-Diacylglycerol pyrophostatase (n-C14:0) | H2O + CDP-1,2-ditetradecanoylglycerol => CMP + H+ + 1,2-ditetradecanoyl-sn-glycerol 3-phosphate | cytosol_0 | 3.6.1.26 | Lelliottia_amnigena_S13_bc13__testmultiplegenomes.RAST.CDS.3990 | -
Phosphatidylglycerol synthase (n-C14:0) | Glycerol-3-phosphate + CDP-1,2-ditetradecanoylglycerol <=> CMP + Phosphatidylglycerophosphate ditetradecanoyl | cytosol_0 | 2.7.8.5 | Lelliottia_amnigena_S13_bc13__testmultiplegenomes.RAST.CDS.702 | -
phosphatidylglycerol phosphate phosphatase (n-C14:0) | H2O + Phosphatidylglycerophosphate ditetradecanoyl => Phosphate + H+ + Phosphatidylglycerol ditetradecanoyl | cytosol_0 | 3.1.3.27 | Lelliottia_amnigena_S13_bc13__testmultiplegenomes.RAST.CDS.1087 | -
Lysophospholipase L1 (2-acylglycerophosphotidate, n-C14:0) (periplasm) | H2O + 1-tetradecanoyl-sn-glycerol 3-phosphate <=> H+ + Glycerol-3-phosphate + Myristic acid | cytosol_0 | 3.1.1.5 | Lelliottia_amnigena_S13_bc13__testmultiplegenomes.RAST.CDS.4089 | -
isotetradecanoyl-glycerol-3-phosphate O-acyltransferase | Glycerol-3-phosphate + fa1coa => CoA + 1-isotetradecanoyl-sn-glycerol 3-phosphate | cytosol_0 | 2.3.1.15 | Lelliottia_amnigena_S13_bc13__testmultiplegenomes.RAST.CDS.3569 or Lelliottia_amnigena_S13_bc13__testmultiplegenomes.RAST.CDS.3568 | -
myristoyl-glycerol-3-phosphate O-acyltransferase | Glycerol-3-phosphate + Myristoyl-CoA => CoA + 1-tetradecanoyl-sn-glycerol 3-phosphate | cytosol_0 | 2.3.1.15 | Lelliottia_amnigena_S13_bc13__testmultiplegenomes.RAST.CDS.3568 or Lelliottia_amnigena_S13_bc13__testmultiplegenomes.RAST.CDS.3569 | -
glycerol-3-phosphate acyltransferase (C18:1) | 2 H+ + Glycerol-3-phosphate + Octadecenoyl-ACP => ACP + 1-octadec-11-enoyl-sn-glycerol 3-phosphate | cytosol_0 | 2.3.1.15 | Lelliottia_amnigena_S13_bc13__testmultiplegenomes.RAST.CDS.3568 or Lelliottia_amnigena_S13_bc13__testmultiplegenomes.RAST.CDS.3569 | -
1-octadec-7-enoyl-sn-glycerol 3-phosphate O-acyltransferase (n-C18:1) | H+ + Octadecenoyl-ACP + 1-octadec-11-enoyl-sn-glycerol 3-phosphate => ACP + 1,2-dioctadec-11-enoyl-sn-glycerol 3-phosphate | cytosol_0 | 2.3.1.51 | Lelliottia_amnigena_S13_bc13__testmultiplegenomes.RAST.CDS.4715 | -
diacylglycerol kinase (n-C18:1) | ATP + 1,2-Diacyl-sn-glycerol dioctadec-11-enoyl <=> ADP + 1,2-dioctadec-11-enoyl-sn-glycerol 3-phosphate | cytosol_0 | 2.7.1.107 | Lelliottia_amnigena_S13_bc13__testmultiplegenomes.RAST.CDS.3567 | -
CDP-diacylglycerol synthetase (n-C18:1) | CTP + 1,2-dioctadec-11-enoyl-sn-glycerol 3-phosphate => PPi + H+ + CDP-1,2-dioctadec-11-enoylglycerol | cytosol_0 | 2.7.7.41 | Lelliottia_amnigena_S13_bc13__testmultiplegenomes.RAST.CDS.3032 | -
CDP-Diacylglycerol pyrophostatase (n-C18:1) | H2O + CDP-1,2-dioctadec-11-enoylglycerol => CMP + H+ + 1,2-dioctadec-11-enoyl-sn-glycerol 3-phosphate | cytosol_0 | 3.6.1.26 | Lelliottia_amnigena_S13_bc13__testmultiplegenomes.RAST.CDS.3990 | -
Phosphatidylserine syntase (n-C18:1) | L-Serine + CDP-1,2-dioctadec-11-enoylglycerol => CMP + 2 H+ + phosphatidylserine dioctadec-11-enoyl | cytosol_0 | 2.7.8.8 | Lelliottia_amnigena_S13_bc13__testmultiplegenomes.RAST.CDS.3 or Lelliottia_amnigena_S13_bc13__testmultiplegenomes.RAST.CDS.4 or Lelliottia_amnigena_S13_bc13__testmultiplegenomes.RAST.CDS.2 | -
Phosphatidylserine decarboxylase (n-C18:1) | 2 H+ + phosphatidylserine dioctadec-11-enoyl => CO2 + phosphatidylethanolamine dioctadec-11-enoyl | cytosol_0 | 4.1.1.65 | Lelliottia_amnigena_S13_bc13__testmultiplegenomes.RAST.CDS.3457 | -
Phosphatidylglycerol synthase (n-C14:1) | Glycerol-3-phosphate + CDP-1,2-ditetradec-7-enoylglycerol <=> CMP + Phosphatidylglycerophosphate ditetradec-7-enoyl | cytosol_0 | 2.7.8.5 | Lelliottia_amnigena_S13_bc13__testmultiplegenomes.RAST.CDS.702 | -
phosphatidylglycerol phosphate phosphatase (n-C14:1) | H2O + Phosphatidylglycerophosphate ditetradec-7-enoyl => Phosphate + H+ + Phosphatidylglycerol ditetradec-7-enoyl | cytosol_0 | 3.1.3.27 | Lelliottia_amnigena_S13_bc13__testmultiplegenomes.RAST.CDS.1087 | -
Lysophospholipase L2 (2-acylglycerophosphotidate, n-C14:0) | H2O + 2-tetradecanoyl-sn-glycerol 3-phosphate <=> 2 H+ + Glycerol-3-phosphate + Myristic acid | cytosol_0 | 3.1.1.5 | Lelliottia_amnigena_S13_bc13__testmultiplegenomes.RAST.CDS.4089 | -
Glycerophosphodiester phosphodiesterase (Glycerophosphoserine) | H2O + Glycerophosphoserine <=> L-Serine + H+ + Glycerol-3-phosphate | cytosol_0 | 3.1.4.46 | Lelliottia_amnigena_S13_bc13__testmultiplegenomes.RAST.CDS.4230 | -
isohexadecanoyl-CDPdiacylglycerol-serine O-phosphatidyltransferase | L-Serine + CDP-1,2-diisohexadecanoylglycerol => CMP + 2 H+ + Diisohexadecanoylphosphatidylserine | cytosol_0 | 2.7.8.8 | Lelliottia_amnigena_S13_bc13__testmultiplegenomes.RAST.CDS.4 or Lelliottia_amnigena_S13_bc13__testmultiplegenomes.RAST.CDS.3 or Lelliottia_amnigena_S13_bc13__testmultiplegenomes.RAST.CDS.2 | -
isohexadecanoyl-phosphatidylserine decarboxylase | 2 H+ + Diisohexadecanoylphosphatidylserine => CO2 + Diisohexadecanoylphosphatidylethanolamine | cytosol_0 | 4.1.1.65 | Lelliottia_amnigena_S13_bc13__testmultiplegenomes.RAST.CDS.3457 | -
isotetradecanoyl-CDPdiacylglycerol-serine O-phosphatidyltransferase | L-Serine + CDP-1,2-diisotetradecanoylglycerol => CMP + 2 H+ + Diisotetradecanoylphosphatidylserine | cytosol_0 | 2.7.8.8 | Lelliottia_amnigena_S13_bc13__testmultiplegenomes.RAST.CDS.2 or Lelliottia_amnigena_S13_bc13__testmultiplegenomes.RAST.CDS.4 or Lelliottia_amnigena_S13_bc13__testmultiplegenomes.RAST.CDS.3 | -
isotetradecanoyl-phosphatidylserine decarboxylase | 2 H+ + Diisotetradecanoylphosphatidylserine => CO2 + Diisotetradecanoylphosphatidylethanolamine | cytosol_0 | 4.1.1.65 | Lelliottia_amnigena_S13_bc13__testmultiplegenomes.RAST.CDS.3457 | -
L-Serine hydro-lyase (adding homocysteine) | L-Serine + Homocysteine <=> H2O + Cystathionine | cytosol_0 | 4.2.1.22 | Lelliottia_amnigena_S13_bc13__testmultiplegenomes.RAST.CDS.1848 or Lelliottia_amnigena_S13_bc13__testmultiplegenomes.RAST.CDS.1846 or Lelliottia_amnigena_S13_bc13__testmultiplegenomes.RAST.CDS.1847 | -
Cystathionine L-homocysteine-lyase (deaminating) | H2O + Cystathionine => NH3 + Pyruvate + Homocysteine | cytosol_0 | 4.4.1.8 | Lelliottia_amnigena_S13_bc13__testmultiplegenomes.RAST.CDS.4722 or Lelliottia_amnigena_S13_bc13__testmultiplegenomes.RAST.CDS.4723 | -
Phosphatidylserine syntase (n-C16:1) | L-Serine + CDP-1,2-dihexadec-9-enoylglycerol => CMP + 2 H+ + phosphatidylserine dihexadec-9-enoyl | cytosol_0 | 2.7.8.8 | Lelliottia_amnigena_S13_bc13__testmultiplegenomes.RAST.CDS.3 or Lelliottia_amnigena_S13_bc13__testmultiplegenomes.RAST.CDS.4 or Lelliottia_amnigena_S13_bc13__testmultiplegenomes.RAST.CDS.2 | -
Phosphatidylserine decarboxylase (n-C16:1) | 2 H+ + phosphatidylserine dihexadec-9-enoyl => CO2 + phosphatidylethanolamine dihexadec-9enoyl | cytosol_0 | 4.1.1.65 | Lelliottia_amnigena_S13_bc13__testmultiplegenomes.RAST.CDS.3457 | -
anteisopentadecanoyl-CDPdiacylglycerol-serine O-phosphatidyltransferase | L-Serine + CDP-1,2-dianteisopentadecanoylglycerol => CMP + 2 H+ + Dianteisopentadecanoylphosphatidylserine | cytosol_0 | 2.7.8.8 | Lelliottia_amnigena_S13_bc13__testmultiplegenomes.RAST.CDS.2 or Lelliottia_amnigena_S13_bc13__testmultiplegenomes.RAST.CDS.3 or Lelliottia_amnigena_S13_bc13__testmultiplegenomes.RAST.CDS.4 | -
anteisopentadecanoyl-phosphatidylserine decarboxylase | 2 H+ + Dianteisopentadecanoylphosphatidylserine => CO2 + Dianteisopentadecanoylphosphatidylethanolamine | cytosol_0 | 4.1.1.65 | Lelliottia_amnigena_S13_bc13__testmultiplegenomes.RAST.CDS.3457 | -
anteisoheptadecanoyl-CDPdiacylglycerol-serine O-phosphatidyltransferase | L-Serine + CDP-1,2-dianteisoheptadecanoylglycerol => CMP + 2 H+ + Dianteisoheptadecanoylphosphatidylserine | cytosol_0 | 2.7.8.8 | Lelliottia_amnigena_S13_bc13__testmultiplegenomes.RAST.CDS.2 or Lelliottia_amnigena_S13_bc13__testmultiplegenomes.RAST.CDS.4 or Lelliottia_amnigena_S13_bc13__testmultiplegenomes.RAST.CDS.3 | -
anteisoheptadecanoyl-phosphatidylserine decarboxylase | 2 H+ + Dianteisoheptadecanoylphosphatidylserine => CO2 + Dianteisoheptadecanoylphosphatidylethanolamine | cytosol_0 | 4.1.1.65 | Lelliottia_amnigena_S13_bc13__testmultiplegenomes.RAST.CDS.3457 | -
Phosphatidylserine syntase (n-C18:0) | L-Serine + CDP-1,2-dioctadecanoylglycerol => CMP + 2 H+ + phosphatidylserine dioctadecanoyl | cytosol_0 | 2.7.8.8 | Lelliottia_amnigena_S13_bc13__testmultiplegenomes.RAST.CDS.2 or Lelliottia_amnigena_S13_bc13__testmultiplegenomes.RAST.CDS.3 or Lelliottia_amnigena_S13_bc13__testmultiplegenomes.RAST.CDS.4 | -
Phosphatidylserine decarboxylase (n-C18:0) | 2 H+ + phosphatidylserine dioctadecanoyl => CO2 + phosphatidylethanolamine dioctadecanoyl | cytosol_0 | 4.1.1.65 | Lelliottia_amnigena_S13_bc13__testmultiplegenomes.RAST.CDS.3457 | -
Phosphatidylserine syntase (n-C12:0) | L-Serine + CDP-1,2-didodecanoylglycerol => CMP + 2 H+ + phosphatidylserine didodecanoyl | cytosol_0 | 2.7.8.8 | Lelliottia_amnigena_S13_bc13__testmultiplegenomes.RAST.CDS.4 or Lelliottia_amnigena_S13_bc13__testmultiplegenomes.RAST.CDS.3 or Lelliottia_amnigena_S13_bc13__testmultiplegenomes.RAST.CDS.2 | -
Phosphatidylserine decarboxylase (n-C12:0) | 2 H+ + phosphatidylserine didodecanoyl => CO2 + phosphatidylethanolamine didodecanoyl | cytosol_0 | 4.1.1.65 | Lelliottia_amnigena_S13_bc13__testmultiplegenomes.RAST.CDS.3457 | -
isopentadecanoyl-CDPdiacylglycerol-serine O-phosphatidyltransferase | L-Serine + CDP-1,2-diisopentadecanoylglycerol => CMP + 2 H+ + Diisopentadecanoylphosphatidylserine | cytosol_0 | 2.7.8.8 | Lelliottia_amnigena_S13_bc13__testmultiplegenomes.RAST.CDS.2 or Lelliottia_amnigena_S13_bc13__testmultiplegenomes.RAST.CDS.4 or Lelliottia_amnigena_S13_bc13__testmultiplegenomes.RAST.CDS.3 | -
isopentadecanoyl-phosphatidylserine decarboxylase | 2 H+ + Diisopentadecanoylphosphatidylserine => CO2 + Diisopentadecanoylphosphatidylethanolamine | cytosol_0 | 4.1.1.65 | Lelliottia_amnigena_S13_bc13__testmultiplegenomes.RAST.CDS.3457 | -
isoheptadecanoyl-CDPdiacylglycerol-serine O-phosphatidyltransferase | L-Serine + CDP-1,2-diisoheptadecanoylglycerol => CMP + 2 H+ + Diisoheptadecanoylphosphatidylserine | cytosol_0 | 2.7.8.8 | Lelliottia_amnigena_S13_bc13__testmultiplegenomes.RAST.CDS.3 or Lelliottia_amnigena_S13_bc13__testmultiplegenomes.RAST.CDS.4 or Lelliottia_amnigena_S13_bc13__testmultiplegenomes.RAST.CDS.2 | -
isoheptadecanoyl-phosphatidylserine decarboxylase | 2 H+ + Diisoheptadecanoylphosphatidylserine => CO2 + Diisoheptadecanoylphosphatidylethanolamine | cytosol_0 | 4.1.1.65 | Lelliottia_amnigena_S13_bc13__testmultiplegenomes.RAST.CDS.3457 | -
Phosphatidylserine syntase (n-C14:1) | L-Serine + CDP-1,2-ditetradec-7-enoylglycerol => CMP + 2 H+ + phosphatidylserine ditetradec-7-enoyl | cytosol_0 | 2.7.8.8 | Lelliottia_amnigena_S13_bc13__testmultiplegenomes.RAST.CDS.2 or Lelliottia_amnigena_S13_bc13__testmultiplegenomes.RAST.CDS.4 or Lelliottia_amnigena_S13_bc13__testmultiplegenomes.RAST.CDS.3 | -
Phosphatidylserine decarboxylase (n-C14:1) | 2 H+ + phosphatidylserine ditetradec-7-enoyl => CO2 + phosphatidylethanolamine ditetradec-7-enoyl | cytosol_0 | 4.1.1.65 | Lelliottia_amnigena_S13_bc13__testmultiplegenomes.RAST.CDS.3457 | -
Phosphatidylserine syntase (n-C16:0) | L-Serine + CDP-1,2-dihexadecanoylglycerol => CMP + 2 H+ + phosphatidylserine dihexadecanoyl | cytosol_0 | 2.7.8.8 | Lelliottia_amnigena_S13_bc13__testmultiplegenomes.RAST.CDS.2 or Lelliottia_amnigena_S13_bc13__testmultiplegenomes.RAST.CDS.4 or Lelliottia_amnigena_S13_bc13__testmultiplegenomes.RAST.CDS.3 | -
Phosphatidylserine decarboxylase (n-C16:0) | 2 H+ + phosphatidylserine dihexadecanoyl => CO2 + phosphatidylethanolamine dihexadecanoyl | cytosol_0 | 4.1.1.65 | Lelliottia_amnigena_S13_bc13__testmultiplegenomes.RAST.CDS.3457 | -
anteisoheptadecanoyl-glycerol-3-phosphate O-acyltransferase | Glycerol-3-phosphate + fa12coa => CoA + 1-anteisoheptadecanoyl-sn-glycerol 3-phosphate | cytosol_0 | 2.3.1.15 | Lelliottia_amnigena_S13_bc13__testmultiplegenomes.RAST.CDS.3568 or Lelliottia_amnigena_S13_bc13__testmultiplegenomes.RAST.CDS.3569 | -
glycerol 3 phosphate acyl coa acyltransferase 16 0 | H+ + Glycerol-3-phosphate + Palmitoyl-CoA => CoA + 1-hexadecanoyl-sn-glycerol 3-phosphate | cytosol_0 | 2.3.1.15 | Lelliottia_amnigena_S13_bc13__testmultiplegenomes.RAST.CDS.3569 or Lelliottia_amnigena_S13_bc13__testmultiplegenomes.RAST.CDS.3568 | -
anteisoheptadecanoyl-CDPdiacylglycerol:sn-glycerol-3-phosphate 3-phosphatidyltransferase | Glycerol-3-phosphate + CDP-1,2-dianteisoheptadecanoylglycerol <=> CMP + Dianteisoheptadecanoylphosphatidylglycerophosphate | cytosol_0 | 2.7.8.5 | Lelliottia_amnigena_S13_bc13__testmultiplegenomes.RAST.CDS.702 | -
anteisoheptadecanoyl-Phosphatidylglycerophosphate phosphohydrolase | H2O + Dianteisoheptadecanoylphosphatidylglycerophosphate => Phosphate + H+ + Dianteisoheptadecanoylphosphatidylglycerol | cytosol_0 | 3.1.3.27 | Lelliottia_amnigena_S13_bc13__testmultiplegenomes.RAST.CDS.1087 | -
isoheptadecanoyl-CDPdiacylglycerol:sn-glycerol-3-phosphate 3-phosphatidyltransferase | Glycerol-3-phosphate + CDP-1,2-diisoheptadecanoylglycerol <=> CMP + Diisoheptadecanoylphosphatidylglycerophosphate | cytosol_0 | 2.7.8.5 | Lelliottia_amnigena_S13_bc13__testmultiplegenomes.RAST.CDS.702 | -
isoheptadecanoyl-Phosphatidylglycerophosphate phosphohydrolase | H2O + Diisoheptadecanoylphosphatidylglycerophosphate => Phosphate + H+ + Diisoheptadecanoylphosphatidylglycerol | cytosol_0 | 3.1.3.27 | Lelliottia_amnigena_S13_bc13__testmultiplegenomes.RAST.CDS.1087 | -
Lysophospholipase L1 (2-acylglycerophosphotidate, n-C16:1) (periplasm) | H2O + 1-hexadec-9-enoyl-sn-glycerol 3-phosphate <=> 2 H+ + Glycerol-3-phosphate + hexadecenoate | cytosol_0 | 3.1.1.5 | Lelliottia_amnigena_S13_bc13__testmultiplegenomes.RAST.CDS.4089 | -
isotetradecanoyl-CDPdiacylglycerol:sn-glycerol-3-phosphate 3-phosphatidyltransferase | Glycerol-3-phosphate + CDP-1,2-diisotetradecanoylglycerol <=> CMP + Diisotetradecanoylphosphatidylglycerophosphate | cytosol_0 | 2.7.8.5 | Lelliottia_amnigena_S13_bc13__testmultiplegenomes.RAST.CDS.702 | -
isotetradecanoyl-Phosphatidylglycerophosphate phosphohydrolase | H2O + Diisotetradecanoylphosphatidylglycerophosphate => Phosphate + H+ + Diisotetradecanoylphosphatidylglycerol | cytosol_0 | 3.1.3.27 | Lelliottia_amnigena_S13_bc13__testmultiplegenomes.RAST.CDS.1087 | -
Phosphatidylglycerol synthase (n-C12:0) | Glycerol-3-phosphate + CDP-1,2-didodecanoylglycerol <=> CMP + Phosphatidylglycerophosphate didodecanoyl | cytosol_0 | 2.7.8.5 | Lelliottia_amnigena_S13_bc13__testmultiplegenomes.RAST.CDS.702 | -
phosphatidylglycerol phosphate phosphatase (n-C14:0) | H2O + Phosphatidylglycerophosphate didodecanoyl => Phosphate + H+ + Phosphatidylglycerol didodecanoyl | cytosol_0 | 3.1.3.27 | Lelliottia_amnigena_S13_bc13__testmultiplegenomes.RAST.CDS.1087 | -
Phosphatidylglycerol synthase (n-C16:1) | Glycerol-3-phosphate + CDP-1,2-dihexadec-9-enoylglycerol <=> CMP + Phosphatidylglycerophosphate dihexadec-9-enoyl | cytosol_0 | 2.7.8.5 | Lelliottia_amnigena_S13_bc13__testmultiplegenomes.RAST.CDS.702 | -
phosphatidylglycerol phosphate phosphatase (n-C16:1) | H2O + Phosphatidylglycerophosphate dihexadec-9-enoyl => Phosphate + H+ + Phosphatidylglycerol dihexadec-9-enoyl | cytosol_0 | 3.1.3.27 | Lelliottia_amnigena_S13_bc13__testmultiplegenomes.RAST.CDS.1087 | -
Lysophospholipase L1 (2-acylglycerophosphoglycerol, n-C16:1) (periplasm) | H2O + 1-Acyl-sn-glycero-3-phosphoglycerol hexadec-9-enoyl <=> H+ + Glycerophosphoglycerol + hexadecenoate | cytosol_0 | 3.1.1.5 | Lelliottia_amnigena_S13_bc13__testmultiplegenomes.RAST.CDS.4089 | -
Glycerophosphodiester phosphodiesterase (Glycerophosphoglycerol) | H2O + Glycerophosphoglycerol => H+ + Glycerol-3-phosphate + Glycerol | cytosol_0 | 3.1.4.46 | Lelliottia_amnigena_S13_bc13__testmultiplegenomes.RAST.CDS.4230 | -
Lysophospholipase L2 (2-acylglycerophosphoglycerol, n-C12:0) | H2O + 2-Acyl-sn-glycero-3-phosphoglycerol dodecanoyl <=> H+ + ddca + Glycerophosphoglycerol | cytosol_0 | 3.1.1.5 | Lelliottia_amnigena_S13_bc13__testmultiplegenomes.RAST.CDS.4089 | -
Lysophospholipase L1 (2-acylglycerophosphoethanolamine, n-C12:0) (periplasm) | H2O + 1-Acyl-sn-glycero-3-phosphoethanolamine dodecanoyl <=> H+ + Glycerophosphoethanolamine + ddca | cytosol_0 | 3.1.1.5 | Lelliottia_amnigena_S13_bc13__testmultiplegenomes.RAST.CDS.4089 | -
Lysophospholipase L2 (2-acylglycerophosphoethanolamine, n-C18:1) | H2O + 2-Acyl-sn-glycero-3-phosphoethanolamine octadec-11-enoyl <=> H+ + Glycerophosphoethanolamine + octadecenoate | cytosol_0 | 3.1.1.5 | Lelliottia_amnigena_S13_bc13__testmultiplegenomes.RAST.CDS.4089 | -
Lysophospholipase L2 (2-acylglycerophosphoethanolamine, n-C18:0) | H2O + 2-Acyl-sn-glycero-3-phosphoethanolamine (n-C18:0) <=> H+ + Glycerophosphoethanolamine + ocdca | cytosol_0 | 3.1.1.5 | Lelliottia_amnigena_S13_bc13__testmultiplegenomes.RAST.CDS.4089 | -
Lysophospholipase L1 (2-acylglycerophosphoethanolamine, n-C14:0) (periplasm) | H2O + 1-Acyl-sn-glycero-3-phosphoethanolamine tetradecanoyl <=> H+ + Glycerophosphoethanolamine + Myristic acid | cytosol_0 | 3.1.1.5 | Lelliottia_amnigena_S13_bc13__testmultiplegenomes.RAST.CDS.4089 | -
Lysophospholipase L1 (2-acylglycerophosphoethanolamine, n-C16:0) (periplasm) | H2O + 1-Acyl-sn-glycero-3-phosphoethanolamine hexadecanoyl <=> H+ + Palmitate + Glycerophosphoethanolamine | cytosol_0 | 3.1.1.5 | Lelliottia_amnigena_S13_bc13__testmultiplegenomes.RAST.CDS.4089 | -
Lysophospholipase L1 (2-acylglycerophosphoglycerol, n-C16:0) (periplasm) | H2O + 1-Acyl-sn-glycero-3-phosphoglycerol hexadecanoyl <=> H+ + Palmitate + Glycerophosphoglycerol | cytosol_0 | 3.1.1.5 | Lelliottia_amnigena_S13_bc13__testmultiplegenomes.RAST.CDS.4089 | -
Lysophospholipase L1 (2-acylglycerophosphoglycerol, n-C18:0) (periplasm) | H2O + 1-Acyl-sn-glycero-3-phosphoglycerol octadecanoyl <=> H+ + ocdca + Glycerophosphoglycerol | cytosol_0 | 3.1.1.5 | Lelliottia_amnigena_S13_bc13__testmultiplegenomes.RAST.CDS.4089 | -
2-acyl-glycerophospho-ethanolamine acyltransferase (n-C18:0) | ATP + ocdca + 2-Acyl-sn-glycero-3-phosphoethanolamine (n-C18:0) => PPi + AMP + H+ + phosphatidylethanolamine dioctadecanoyl | cytosol_0 | 2.3.1.40 | Lelliottia_amnigena_S13_bc13__testmultiplegenomes.RAST.CDS.4912 or Lelliottia_amnigena_S13_bc13__testmultiplegenomes.RAST.CDS.4912 | -
2-acyl-glycerophospho-glycerol acyltransferase (n-C18:0) | ATP + ocdca + 2-Acyl-sn-glycero-3-phosphoglycerol octadecanoyl => PPi + AMP + H+ + Phosphatidylglycerol dioctadecanoyl | cytosol_0 | 2.3.1.40 | Lelliottia_amnigena_S13_bc13__testmultiplegenomes.RAST.CDS.4912 or Lelliottia_amnigena_S13_bc13__testmultiplegenomes.RAST.CDS.4912 | -
Phospholipase A1 (phosphatidate, n-C18:0) (periplasm) | H2O + 1,2-dioctadecanoyl-sn-glycerol 3-phosphate <=> H+ + ocdca + 2-octadecanoyl-sn-glycerol 3-phosphate | cytosol_0 | 3.1.1.32 | Lelliottia_amnigena_S13_bc13__testmultiplegenomes.RAST.CDS.4085 | -
Lysophospholipase L2 (2-acylglycerophosphoglycerol, n-C18:0) | H2O + 2-Acyl-sn-glycero-3-phosphoglycerol octadecanoyl <=> H+ + ocdca + Glycerophosphoglycerol | cytosol_0 | 3.1.1.5 | Lelliottia_amnigena_S13_bc13__testmultiplegenomes.RAST.CDS.4089 | -
Lysophospholipase L1 (2-acylglycerophosphoglycerol, n-C14:1) (periplasm) | H2O + 1-Acyl-sn-glycero-3-phosphoglycerol tetradec-7-enoyl <=> H+ + Glycerophosphoglycerol + tetradecenoate | cytosol_0 | 3.1.1.5 | Lelliottia_amnigena_S13_bc13__testmultiplegenomes.RAST.CDS.4089 | -
Lysophospholipase L2 (2-acylglycerophosphoglycerol, n-C14:0) | H2O + 2-Acyl-sn-glycero-3-phosphoglycerol tetradecanoyl <=> H+ + Glycerophosphoglycerol + Myristic acid | cytosol_0 | 3.1.1.5 | Lelliottia_amnigena_S13_bc13__testmultiplegenomes.RAST.CDS.4089 | -
Lysophospholipase L2 (2-acylglycerophosphoglycerol, n-C18:1) | H2O + 2-Acyl-sn-glycero-3-phosphoglycerol octadec-11-enoyl <=> H+ + Glycerophosphoglycerol + octadecenoate | cytosol_0 | 3.1.1.5 | Lelliottia_amnigena_S13_bc13__testmultiplegenomes.RAST.CDS.4089 | -
Lysophospholipase L1 (2-acylglycerophosphoglycerol, n-C12:0) (periplasm) | H2O + 1-Acyl-sn-glycero-3-phosphoglycerol dodecanoyl <=> H+ + ddca + Glycerophosphoglycerol | cytosol_0 | 3.1.1.5 | Lelliottia_amnigena_S13_bc13__testmultiplegenomes.RAST.CDS.4089 | -
Lysophospholipase L1 (2-acylglycerophosphoglycerol, n-C14:0) (periplasm) | H2O + 1-Acyl-sn-glycero-3-phosphoglycerol tetradecanoyl <=> H+ + Glycerophosphoglycerol + Myristic acid | cytosol_0 | 3.1.1.5 | Lelliottia_amnigena_S13_bc13__testmultiplegenomes.RAST.CDS.4089 | -
Lysophospholipase L1 (2-acylglycerophosphoglycerol, n-C18:1) (periplasm) | H2O + 1-Acyl-sn-glycero-3-phosphoglycerol octadec-11-enoyl <=> H+ + Glycerophosphoglycerol + octadecenoate | cytosol_0 | 3.1.1.5 | Lelliottia_amnigena_S13_bc13__testmultiplegenomes.RAST.CDS.4089 | -
Lysophospholipase L2 (2-acylglycerophosphoglycerol, n-C16:1) | H2O + 2-Acyl-sn-glycero-3-phosphoglycerol hexadec-9-enoyl <=> H+ + Glycerophosphoglycerol + hexadecenoate | cytosol_0 | 3.1.1.5 | Lelliottia_amnigena_S13_bc13__testmultiplegenomes.RAST.CDS.4089 | -
2-acyl-glycerophospho-glycerol acyltransferase (n-C16:1) | ATP + hexadecenoate + 2-Acyl-sn-glycero-3-phosphoglycerol hexadec-9-enoyl => PPi + AMP + H+ + Phosphatidylglycerol dihexadec-9-enoyl | cytosol_0 | 2.3.1.40 | Lelliottia_amnigena_S13_bc13__testmultiplegenomes.RAST.CDS.4912 or Lelliottia_amnigena_S13_bc13__testmultiplegenomes.RAST.CDS.4912 | -
fatty-acid--CoA ligase (hexadecenoate), peroxisomal | ATP + CoA + hexadecenoate => PPi + AMP + Hexadecenoyl-CoA | cytosol_0 | - | Lelliottia_amnigena_S13_bc13__testmultiplegenomes.RAST.CDS.860 or Lelliottia_amnigena_S13_bc13__testmultiplegenomes.RAST.CDS.1751 | -
Lysophospholipase L2 (2-acylglycerophosphoethanolamine, n-C16:1) | H2O + 2-Acyl-sn-glycero-3-phosphoethanolamine hexadec-9-enoyl <=> H+ + Glycerophosphoethanolamine + hexadecenoate | cytosol_0 | 3.1.1.5 | Lelliottia_amnigena_S13_bc13__testmultiplegenomes.RAST.CDS.4089 | -